sucrose biosynthesis II

Organism: Humulus lupulus
Source: HopCyc enzyme list, placed on PMN pathways by enzyme name (computationally predicted pathway/genome database)

Identifier: PWY-7238
Synonyms: sucrose biosynthesis II (from starch degradation intermediates); sucrose biosynthesis II (plant cytosol)
Pathway class: Sucrose Biosynthesis
Linked pathways: maltose -> TRANS-RXN-239 -> starch degradation II; D-glucopyranose -> starch degradation II -> glucose [in] => glucose [out]
Expected taxonomic range: Viridiplantae
Evidence in the reference record: experimental
References: PMID 16661543, 17080591, 20696445, 14996213, 23393426, 16640603, 16980562

Summary (from the reference record of this pathway):
General Background Sucrose is an important disaccharide in plants and plays a major role in moving carbon through the plant via the phloem from "source" tissues such as photosynthesizing leaves to "sink" tissues such as roots [PMID 23393426]. In the light, triose phosphate, the product of photosynthetic carbon fixation, is transported from the chloroplast into the cytoplasm where it is transformed to hexose phosphate by enzymes of the gluconeogenesis pathway. These hexoses are then used in sucrose biosynthesis. However, as shown in this pathway, sucrose is also produced from the degradation of starch reserves using maltose and β-D-glucopyranose exported from the chloroplast [PMID 23393426]. About This Pathway During starch breakdown in the chloroplast, maltose and β-D-glucopyranose are liberated through a cascade of different enzymatic reactions. maltose can then be transported to the cytosol via MEX1 while β-D-glucopyranose can be transported by pGlcT. In the cytosol, the maltose is used by DPE2 to attach glucosyl units to the poorly defined class of compounds referred to as Soluble HeteroGlycans (SHG). This liberates one glucose directly, but PHS2 can also liberate the deposited glucose from SHG in the form of α-D-glucopyranose 1-phosphate [PMID 16980562, 23393426, 16640603]. This can then be used in a series of reactions shared with the other sucrose biosynthesis pathway. Namely, α-D-glucopyranose 1-phosphate can be converted to UDP-α-D-glucose and then sucrose via a sucrose 6F-phosphate intermediate. Meanwhile, the β-D-glucopyranose derived from starch degradation can be converted to β-D-glucose 6-phosphate vias the activity of cytosolic hexokinase. This product can also then be funneled toward the production of α-D-glucopyranose 1-phosphate via the activity of a phosphoglucomutase. There is another enzyme that can form sucrose - EC 2.4.1.13, sucrose synthase. However, the name of this latter enzyme is misleading, since it has been shown that under most physiological conditions it catalyzes a sucrose cleavage reaction, and is thus involved in sucrose degradation (see sucrose degradation II (sucrose synthase)).

Reactions in order:
1. a plant soluble heteroglycan + maltose <=> a plant soluble heteroglycan + D-glucopyranose (EC 2.4.1.25; RXN-14354)
   no enzyme is linked to this step in the database
2. D-glucopyranose + ATP => D-glucopyranose 6-phosphate + ADP + H+ (EC 2.7.1.1, 2.7.1.2; GLUCOKIN-RXN)
   enzyme: hexokinase, encoded by 003606F.G18, 000011F.G49, 000355F.G48, 000155F.G64, 001332F.G10, 004740F.G15, 001331F.G16, 002280F.G12, 002617F.G4
3. D-glucopyranose 6-phosphate <=> α-D-glucopyranose 1-phosphate (EC 5.4.2.2; PHOSPHOGLUCMUT-RXN)
   enzyme: phosphoglucomutase, encoded by 007148F.G2, 001623F.G15, 006165F.G11, 000261F.G14, 000934F.G11, 010666F.G3, 000119F.G33, 000279F.G22
4. a plant soluble heteroglycan + phosphate => a plant soluble heteroglycan + α-D-glucopyranose 1-phosphate (EC 2.4.1.1; RXN-14353)
   no enzyme is linked to this step in the database
   follows step 1
5. α-D-glucopyranose 1-phosphate + UTP + H+ <=> UDP-α-D-glucose + diphosphate (EC 2.7.7.64, 2.7.7.9; GLUC1PURIDYLTRANS-RXN)
   no enzyme is linked to this step in the database
   follows step 3
6. α-D-glucose 6-phosphate <=> β-D-fructofuranose 6-phosphate (EC 5.3.1.9; PGLUCISOM-RXN)
   enzyme: glucose-6-phosphate isomerase, encoded by 001011F.G68, 002176F.G20, 002196F.G28, 003081F.G8, 001011F.G67, 000288F.G24, 002176F.G21, 001538F.G12, 000376F.G1, 003276F.G2, 001538F.G11
   follows step 2
7. UDP-α-D-glucose + β-D-fructofuranose 6-phosphate => sucrose 6F-phosphate + UDP + H+ (EC 2.4.1.14; SUCROSE-PHOSPHATE-SYNTHASE-RXN)
   enzyme: sucrose phosphate synthase, encoded by 005238F.G6, 002897F.G11, 000471F.G32, 001366F.G7, 001986F.G6, 001066F.G36, 000898F.G4, 005264F.G2, 001675F.G3, 002459F.G16, 002114F.G15, 001066F.G35, 001675F.G4, 001066F.G34, 000508F.G27, 002897F.G12, 001256F.G2, 000475F.G12, 003999F.G11, 002364F.G8, 002366F.G6, 000394F.G23, 000471F.G33, 000746F.G19, 002603F.G16, 004290F.G11, 001199F.G26, 000746F.G32, 000253F.G21, 002459F.G15
   follows step 5
8. sucrose 6F-phosphate + H2O => sucrose + phosphate (EC 3.1.3.24; SUCROSE-PHOSPHATASE-RXN)
   enzyme: sucrose phosphate phosphatase, encoded by 000467F.G35, 000950F.G14, 003620F.G25, 000297F.G35

Genes (62): 003606F.G18, 000011F.G49, 000355F.G48, 000155F.G64, 001332F.G10, 004740F.G15, 001331F.G16, 002280F.G12, 002617F.G4, 007148F.G2, 001623F.G15, 006165F.G11, 000261F.G14, 000934F.G11, 010666F.G3, 000119F.G33, 000279F.G22, 001011F.G68, 002176F.G20, 002196F.G28, 003081F.G8, 001011F.G67, 000288F.G24, 002176F.G21, 001538F.G12, 000376F.G1, 003276F.G2, 001538F.G11, 005238F.G6, 002897F.G11, 000471F.G32, 001366F.G7, 001986F.G6, 001066F.G36, 000898F.G4, 005264F.G2, 001675F.G3, 002459F.G16, 002114F.G15, 001066F.G35, 001675F.G4, 001066F.G34, 000508F.G27, 002897F.G12, 001256F.G2, 000475F.G12, 003999F.G11, 002364F.G8, 002366F.G6, 000394F.G23, 000471F.G33, 000746F.G19, 002603F.G16, 004290F.G11, 001199F.G26, 000746F.G32, 000253F.G21, 002459F.G15, 000467F.G35, 000950F.G14, 003620F.G25, 000297F.G35
